# O-Antigen nucleotide sugar biosynthesis - Paenibacillus mucilaginosus KNP414
KEGG pathway pms00541
Organism: Paenibacillus mucilaginosus KNP414 (Prokaryotes > Bacteria > Bacilli > Paenibacillus)
Genes are placed on KEGG's reference pathway by orthology. The organism may not use every step.
Class: Metabolism > Glycan biosynthesis and metabolism

dTDP-L-Rha biosynthesis, Glc-1P => dTDP-L-Rha (module M00793, complete in this genome):
Step 1: D-Glucose 1-phosphate => dTDP-glucose. dTTP + D-Glucose 1-phosphate <=> Diphosphate + dTDP-glucose (R02328, EC 2.7.7.24). Catalysed by glucose-1-phosphate thymidylyltransferase: spsI (KNP414_06547).
Step 2: dTDP-glucose => dTDP-4-oxo-6-deoxy-D-glucose. dTDP-glucose <=> dTDP-4-oxo-6-deoxy-D-glucose + H2O (R06513, EC 4.2.1.46). Catalysed by dTDP-glucose 4,6-dehydratase: KNP414_05370, rfbB (KNP414_06546).
Step 3: dTDP-4-oxo-6-deoxy-D-glucose <=> dTDP-4-dehydro-beta-L-rhamnose (R06514, EC 5.1.3.13). Catalysed by dTDP-4-dehydrorhamnose 3,5-epimerase: spsL (KNP414_06544).
Step 4: dTDP-4-dehydro-beta-L-rhamnose => dTDP-L-rhamnose. dTDP-L-rhamnose + NADP+ <=> dTDP-4-dehydro-beta-L-rhamnose + NADPH + H+ (R02777, EC 1.1.1.133). Catalysed by dTDP-4-dehydrorhamnose reductase: KNP414_06545.

GDP-D-Rha4N biosynthesis, Fru-6P => GDP-D-Rha4N (module M01006, complete in this genome):
Step 1: D-Fructose 6-phosphate => D-Mannose 6-phosphate. D-Mannose 6-phosphate <=> D-Fructose 6-phosphate (R00772, EC 5.3.1.8). Catalysed by mannose-6-phosphate isomerase: KNP414_00719.
Step 2: D-Mannose 6-phosphate <=> D-Mannose 1-phosphate (R01818, EC 5.4.2.8). Catalysed by mannose-1-phosphate guanylyltransferase / phosphomannomutase: KNP414_00756.
Step 3: D-Mannose 1-phosphate <=> GDP-mannose. GTP + D-Mannose 1-phosphate <=> Diphosphate + GDP-mannose (R00885, EC 2.7.7.13). Catalysed by mannose-1-phosphate guanylyltransferase: KNP414_06724, KNP414_03314.
Step 4: GDP-mannose => GDP-4-dehydro-6-deoxy-D-mannose. GDP-mannose <=> GDP-4-dehydro-6-deoxy-D-mannose + H2O (R00888, EC 4.2.1.47). Catalysed by GDPmannose 4,6-dehydratase: gca (KNP414_06739).
Step 5: GDP-4-dehydro-6-deoxy-D-mannose => GDP-4-amino-4,6-dideoxy-alpha-D-mannose. GDP-4-amino-4,6-dideoxy-alpha-D-mannose + 2-Oxoglutarate <=> GDP-4-dehydro-6-deoxy-D-mannose + L-Glutamate (R10460, EC 2.6.1.102). Catalysed by perosamine synthetase: KNP414_03319.

GDP-D-Rha biosynthesis, GDP-Man => GDP-D-Rha (module M01018, complete in this genome):
Step 1: GDP-mannose => GDP-4-dehydro-6-deoxy-D-mannose. Reaction R00888 (gca), as in step 4 of module M01006.
Step 2: GDP-4-dehydro-6-deoxy-D-mannose => GDP-6-deoxy-D-mannose. GDP-6-deoxy-D-mannose + NAD+ <=> GDP-4-dehydro-6-deoxy-D-mannose + NADH + H+ (R03397, EC 1.1.1.281). Catalysed by GDP-4-dehydro-6-deoxy-D-mannose reductase: KNP414_03315, KNP414_06543. Alternatively: GDP-6-deoxy-D-mannose + NADP+ <=> GDP-4-dehydro-6-deoxy-D-mannose + NADPH + H+ (R03399, EC 1.1.1.281). Catalysed by GDP-4-dehydro-6-deoxy-D-mannose reductase: KNP414_03315, KNP414_06543.

CDP-Abe biosynthesis, Glc-1P => CDP-Abe (module M01030, partly present):
Step 1: D-Glucose 1-phosphate <=> CDP-glucose. CTP + D-Glucose 1-phosphate <=> Diphosphate + CDP-glucose (R00956, EC 2.7.7.33). Catalysed by glucose-1-phosphate cytidylyltransferase: KNP414_05077.
Step 2: CDP-glucose => CDP-4-dehydro-6-deoxy-D-glucose. CDP-glucose <=> CDP-4-dehydro-6-deoxy-D-glucose + H2O (R02426, EC 4.2.1.45). Catalysed by CDP-glucose 4,6-dehydratase: KNP414_05073.
Step 3: CDP-4-dehydro-6-deoxy-D-glucose => CDP-4-dehydro-3,6-dideoxy-D-glucose. Reaction R03391 or R03392. No gene is listed for this step.
Step 4: CDP-4-dehydro-3,6-dideoxy-D-glucose => CDP-abequose. Reaction R08711. No gene is listed for this step.

Further reactions:
- UDP-glucose => UDP-glucuronate. UDP-glucose + H2O + 2 NAD+ <=> UDP-glucuronate + 2 NADH + 2 H+ (R00286, EC 1.1.1.22). Catalysed by UDPglucose 6-dehydrogenase: rkpK (KNP414_00954), tuaD (KNP414_06725).
- GDP-4-dehydro-6-deoxy-D-mannose => GDP-L-fucose. GDP-L-fucose + NADP+ <=> GDP-4-dehydro-6-deoxy-D-mannose + NADPH + H+ (R05692, EC 1.1.1.271). Catalysed by GDP-L-fucose synthase: grt2 (KNP414_06740).
- UDP-N-acetyl-alpha-D-glucosamine <=> UDP-N-acetyl-D-mannosamine (R00420, EC 5.1.3.14). Catalysed by UDP-N-acetylglucosamine 2-epimerase (non-hydrolysing): mnaA (KNP414_00045).
- D-Glucose 1-phosphate <=> UDP-glucose. UTP + D-Glucose 1-phosphate <=> Diphosphate + UDP-glucose (R00289, EC 2.7.7.9). Catalysed by UTP--glucose-1-phosphate uridylyltransferase: gtaB2 (KNP414_03882), gtaB (KNP414_00944), gtaB4 (KNP414_06741), gtaB3 (KNP414_06731).
- N-Acetyl-alpha-D-glucosamine 1-phosphate => UDP-N-acetyl-alpha-D-glucosamine. UTP + N-Acetyl-alpha-D-glucosamine 1-phosphate <=> Diphosphate + UDP-N-acetyl-alpha-D-glucosamine (R00416, EC 2.7.7.23). Catalysed by bifunctional UDP-N-acetylglucosamine pyrophosphorylase / glucosamine-1-phosphate N-acetyltransferase: glmU (KNP414_07602).

Other genes on the map:
- galE2 (KNP414_07689): GalE2 [K01784; EC 5.1.3.2]
- galE (KNP414_06681): GalE [K01784; EC 5.1.3.2]

Modules complete in this genome:
- dTDP-L-Rha biosynthesis, Glc-1P => dTDP-L-Rha (M00793)
- GDP-L-Fuc biosynthesis, GDP-Man => GDP-L-Fuc (M01016)
- GDP-D-Rha4N biosynthesis, Fru-6P => GDP-D-Rha4N (M01006)
- GDP-D-Rha biosynthesis, GDP-Man => GDP-D-Rha (M01018)
